Pantothenate and CoA biosynthesis - Microbacterium protaetiae
KEGG pathway mprt00770
Organism: Microbacterium protaetiae (Prokaryotes > Bacteria > Actinomycetota > Microbacterium)
Derived from the reference map by orthology, which does not show that the pathway is active here.
Class: Metabolism > Metabolism of cofactors and vitamins

Coenzyme A biosynthesis, pantothenate => CoA (module M00120, complete in this genome)
Step 1: Pantothenate => D-4'-Phosphopantothenate. ATP + Pantothenate <=> ADP + D-4'-Phosphopantothenate (R03018, EC 2.7.1.33). Catalysed by type I pantothenate kinase: ET475_02720.
Step 2: D-4'-Phosphopantothenate => (R)-4'-Phosphopantothenoyl-L-cysteine. CTP + D-4'-Phosphopantothenate + L-Cysteine <=> CMP + Diphosphate + (R)-4'-Phosphopantothenoyl-L-cysteine (R04231, EC 6.3.2.5). Catalysed by phosphopantothenoylcysteine decarboxylase / phosphopantothenate---cysteine ligase: coaBC (ET475_09175).
Step 3: (R)-4'-Phosphopantothenoyl-L-cysteine => Pantetheine 4'-phosphate. (R)-4'-Phosphopantothenoyl-L-cysteine <=> Pantetheine 4'-phosphate + CO2 (R03269, EC 4.1.1.36). Catalysed by phosphopantothenoylcysteine decarboxylase / phosphopantothenate---cysteine ligase: coaBC.
Step 4: Pantetheine 4'-phosphate <=> Dephospho-CoA. ATP + Pantetheine 4'-phosphate <=> Diphosphate + Dephospho-CoA (R03035, EC 2.7.7.3). Catalysed by pantetheine-phosphate adenylyltransferase: ET475_14800.
Step 5: Dephospho-CoA => CoA. ATP + Dephospho-CoA <=> ADP + CoA (R00130, EC 2.7.1.24). Catalysed by dephospho-CoA kinase: ET475_17330.

Pantothenate biosynthesis, valine/L-aspartate => pantothenate (module M00119, partly present)
Step 1: L-Valine <=> 3-Methyl-2-oxobutanoic acid. L-Valine + 2-Oxoglutarate <=> 3-Methyl-2-oxobutanoic acid + L-Glutamate (R01214, EC 2.6.1.42). Catalysed by branched-chain amino acid aminotransferase: ET475_14665.
Step 2: 3-Methyl-2-oxobutanoic acid => 2-Dehydropantoate. 5,10-Methylenetetrahydrofolate + 3-Methyl-2-oxobutanoic acid + H2O <=> Tetrahydrofolate + 2-Dehydropantoate (R01226, EC 2.1.2.11). Catalysed by 3-methyl-2-oxobutanoate hydroxymethyltransferase: panB (ET475_08675).
Step 3: 2-Dehydropantoate <=> (R)-Pantoate. Reaction R02472. No gene is listed for this step.
Step 4: New starting compound: L-Aspartate => beta-Alanine. L-Aspartate <=> beta-Alanine + CO2 (R00489, EC 4.1.1.11). Catalysed by aspartate 1-decarboxylase: ET475_08680.
Step 5: (R)-Pantoate + beta-Alanine => Pantothenate. ATP + (R)-Pantoate + beta-Alanine <=> AMP + Diphosphate + Pantothenate (R02473, EC 6.3.2.1). Catalysed by pantoate--beta-alanine ligase: ET475_08685.

Further reactions
* 3-Aminopropanal => beta-Alanine. 3-Aminopropanal + NAD+ + H2O <=> beta-Alanine + NADH + H+ (R00904, EC 1.2.1.3). Catalysed by aldehyde dehydrogenase (NAD+): ET475_12690.
* CoA + Apo-[acyl-carrier protein] => Acyl-carrier protein + Adenosine 3',5'-bisphosphate. CoA + Apo-[acyl-carrier protein] <=> Adenosine 3',5'-bisphosphate + Acyl-carrier protein (R01625, EC 2.7.8.7). Catalysed by holo-[acyl-carrier protein] synthase: ET475_02705.
* Pyruvate => (S)-2-Acetolactate. (S)-2-Acetolactate + CO2 <=> 2 Pyruvate (R00226, EC 2.2.1.6). Catalysed by acetolactate synthase I/II/III large subunit: ET475_02070, ET475_14620; acetolactate synthase I/III small subunit: ilvN (ET475_14625).
* (S)-2-Acetolactate => (R)-2,3-Dihydroxy-3-methylbutanoate. (R)-2,3-Dihydroxy-3-methylbutanoate + NADP+ <=> (S)-2-Acetolactate + NADPH + H+ (R04439, EC 1.1.1.86). Catalysed by ketol-acid reductoisomerase: ilvC (ET475_14630).
* (R)-2,3-Dihydroxy-3-methylbutanoate => 3-Methyl-2-oxobutanoic acid. (R)-2,3-Dihydroxy-3-methylbutanoate <=> 3-Methyl-2-oxobutanoic acid + H2O (R04441, EC 4.2.1.9). Catalysed by dihydroxy-acid dehydratase: ET475_05300, ilvD (ET475_14615).
* 3-Ureidopropionate => beta-Alanine. 3-Ureidopropionate + H2O <=> beta-Alanine + CO2 + Ammonia (R00905, EC 3.5.1.6). Catalysed by beta-ureidopropionase / N-carbamoyl-L-amino-acid hydrolase: ET475_00120, ET475_00630.
* Pantetheine => Pantetheine 4'-phosphate. ATP + Pantetheine <=> ADP + Pantetheine 4'-phosphate (R02971, EC 2.7.1.33). Catalysed by type I pantothenate kinase: ET475_02720.
* N-((R)-Pantothenoyl)-L-cysteine => (R)-4'-Phosphopantothenoyl-L-cysteine. ATP + N-((R)-Pantothenoyl)-L-cysteine <=> ADP + (R)-4'-Phosphopantothenoyl-L-cysteine (R04391, EC 2.7.1.33). Catalysed by type I pantothenate kinase: ET475_02720.

Compounds on the reference map, across all species
CoA; Pyruvate; L-Aspartate; Adenosine 3',5'-bisphosphate; L-Cysteine; beta-Alanine; Uracil; 3-Methyl-2-oxobutanoic acid; L-Valine; Acyl-carrier protein; 5,6-Dihydrouracil; (R)-Pantoate; Spermine; Pantetheine; Pantothenate; Dephospho-CoA; 2-Dehydropantoate; (R)-4-Dehydropantoate; (R)-3,3-Dimethylmalate; Pantetheine 4'-phosphate; 3-Ureidopropionate; D-4'-Phosphopantothenate; Apo-[acyl-carrier protein]; N-((R)-Pantothenoyl)-L-cysteine; (R)-2,3-Dihydroxy-3-methylbutanoate; (R)-4'-Phosphopantothenoyl-L-cysteine; 3-Aminopropanal; Pantothenol; (S)-2-Acetolactate; (R)-4-Phosphopantoate

Modules complete in this genome
* Valine/isoleucine biosynthesis, pyruvate => valine / 2-oxobutanoate => isoleucine (M00019)
* Coenzyme A biosynthesis, pantothenate => CoA (M00120)

Related pathways
* Glycolysis / Gluconeogenesis; Pyrimidine metabolism; Alanine, aspartate and glutamate metabolism; Cysteine and methionine metabolism; Arginine and proline metabolism; beta-Alanine metabolism; Propanoate metabolism
